Organism: Mycobacteroides chelonae. Proteins placed by automatic annotation (unreviewed entries).

Sub-pathway: pyridoxine 5'-phosphate from D-erythrose 4-phosphate
Step 3 of 5: phosphoserine transaminase (EC 2.6.1.52). Genes: serC (BKG84_07750, A0A1S1M6E0)
  O-phospho-L-serine + 2-oxoglutarate = 3-phosphooxypyruvate + L-glutamate [RHEA:14329]
  4-(phosphooxy)-L-threonine + 2-oxoglutarate = (R)-3-hydroxy-2-oxo-4-phosphooxybutanoate + L-glutamate [RHEA:16573]

Pathway: pyridoxine 5'-phosphate biosynthesis (cofactor biosynthesis) in Mycobacteroides chelonae.
